(S)-3-hydroxy-3-methylglutaryl-CoA degradation in Coptis chinensis

Class: Metabolic intermediate metabolism. Proteins placed by automatic annotation (unreviewed entries).

Sub-pathway: acetoacetate from (S)-3-hydroxy-3-methylglutaryl-CoA
Step 1 of 1: hydroxymethylglutaryl-CoA lyase (EC 4.1.3.4). Genes: IFM89_033343 (A0A835HIZ3)
  (3S)-3-hydroxy-3-methylglutaryl-CoA = acetoacetate + acetyl-CoA [RHEA:24404]
